Teichoic acid biosynthesis - Kocuria marina subsp. indica
KEGG pathway kii00552
Organism: Kocuria marina subsp. indica (Prokaryotes > Bacteria > Actinomycetota > Kocuria)
Genes are placed on KEGG's reference pathway by orthology. The organism may not use every step.
Only part of this genome's gene assignments is listed here.
Class: Metabolism > Glycan biosynthesis and metabolism

[Reactions]
  di-trans,poly-cis-Undecaprenyl diphosphate => di-trans,poly-cis-Undecaprenyl phosphate. di-trans,poly-cis-Undecaprenyl diphosphate + H2O <=> di-trans,poly-cis-Undecaprenyl phosphate + Orthophosphate (R05627, EC 3.6.1.27). Catalysed by undecaprenyl-diphosphatase: KocCE7_07140.
  UDP-N-acetyl-D-glucosamine + di-trans,poly-cis-Undecaprenyl phosphate => N-Acetyl-alpha-D-glucosaminyl-diphospho-ditrans,octacis-undecaprenol. UDP-N-acetyl-D-glucosamine + di-trans,poly-cis-Undecaprenyl phosphate <=> N-Acetyl-alpha-D-glucosaminyl-diphospho-ditrans,octacis-undecaprenol + UMP (R12859, EC 2.7.8.33). Catalysed by UDP-GlcNAc:undecaprenyl-phosphate/decaprenyl-phosphate GlcNAc-1-phosphate transferase: KocCE7_04855.
